Pathway: Novobiocin biosynthesis - Rhodoferax saidenbachensis
KEGG pathway rsb00401
Organism: Rhodoferax saidenbachensis (Prokaryotes > Bacteria > Betaproteobacteria > Rhodoferax)
Derived from the reference map by orthology, which does not show that the pathway is active here.
Only part of this genome's gene assignments is listed here.
Class: Metabolism > Biosynthesis of other secondary metabolites

[Reactions]
* L-Tyrosine <=> 3-(4-Hydroxyphenyl)pyruvate. L-Tyrosine + 2-Oxoglutarate <=> 3-(4-Hydroxyphenyl)pyruvate + L-Glutamate (R00734, EC 2.6.1.57). Catalysed by aromatic-amino-acid transaminase: RS694_11870.
